Protein lipoylation via endogenous pathway in Fukomys damarensis

Class: Protein modification. Proteins placed by automatic annotation (unreviewed entries).

Sub-pathway: protein N(6)-(lipoyl)lysine from octanoyl-[acyl-carrier-protein]
Step 2 of 2: lipoyl synthase (EC 2.8.1.8). Genes: LIAS (H920_05725, A0A091EC36)
  [[Fe-S] cluster scaffold protein carrying a second [4Fe-4S](2+) cluster] + N(6)-octanoyl-L-lysyl-[protein] + 2 oxidized [2Fe-2S]-[ferredoxin] + 2 S-adenosyl-L-methionine + 4 H(+) = [[Fe-S] cluster scaffold protein] + N(6)-[(R)-dihydrolipoyl]-L-lysyl-[protein] + 4 Fe(3+) + 2 hydrogen sulfide + 2 5'-deoxyadenosine + 2 L-methionine + 2 reduced [2Fe-2S]-[ferredoxin] [RHEA:16585]
